Chorismate biosynthesis in Candidatus Methanohalarchaeum thermophilum

Class: Metabolic intermediate biosynthesis. Proteins placed by automatic annotation (unreviewed entries).

Sub-pathway: chorismate from D-erythrose 4-phosphate and phosphoenolpyruvate
Step 3 of 7: 3-dehydroquinate dehydratase (EC 4.2.1.10). Genes: aroD (BTN85_1997, A0A1Q6DSP3)
  3-dehydroquinate = 3-dehydroshikimate + H2O [RHEA:21096]
Step 4 of 7: shikimate dehydrogenase (NADP(+)) (EC 1.1.1.25). Genes: aroE (BTN85_1998, A0A1Q6DSN2)
  shikimate + NADP(+) = 3-dehydroshikimate + NADPH + H(+) [RHEA:17737]
Step 5 of 7: shikimate kinase (EC 2.7.1.71). Genes: aroK (BTN85_2019, A0A1Q6DSM7)
  shikimate + ATP = 3-phosphoshikimate + ADP + H(+) [RHEA:13121]
Step 6 of 7: 3-phosphoshikimate 1-carboxyvinyltransferase (EC 2.5.1.19). Genes: aroA (BTN85_1008, A0A1Q6DVX1)
  3-phosphoshikimate + phosphoenolpyruvate = 5-O-(1-carboxyvinyl)-3-phosphoshikimate + phosphate [RHEA:21256]
Step 7 of 7: chorismate synthase (EC 4.2.3.5). Genes: aroC (BTN85_1013, A0A1Q6DVW4)
  5-O-(1-carboxyvinyl)-3-phosphoshikimate = chorismate + phosphate [RHEA:21020]
